Organism: Tripterygium wilfordii
Source: MapMan bin assignment (PLAZA 5.0)

Genes assigned to this bin (4):
TWI36G0241 TWI18G0470 TWI75G1384 TWI63G0207

MapMan bin: External stimuli response > pathogen > effector-triggered immunity (ETI) network > RIN4-RPM1 immune signalling > RPM1-interacting factor (RIN4)
Identifier: 26.9.2.2.2
Parent bin: External stimuli response > pathogen > effector-triggered immunity (ETI) network > RIN4-RPM1 immune signalling
